7-cyano-7-deazaguanine biosynthesis in Aquimarina algiphila

Class: Purine metabolism. Proteins placed by automatic annotation (unreviewed entries).

Member: 6-carboxytetrahydropterin synthase (EC 4.1.2.50). Genes: FOF46_29960 (A0A554VAJ9), FOF46_19925 (A0A554VGD2)
  7,8-dihydroneopterin 3'-triphosphate + H2O = 6-carboxy-5,6,7,8-tetrahydropterin + triphosphate + acetaldehyde + 2 H(+) [RHEA:27966]
Member: 7-carboxy-7-deazaguanine synthase (EC 4.3.99.3). Genes: queE (FOF46_10630, A0A554VLC3)
  6-carboxy-5,6,7,8-tetrahydropterin + H(+) = 7-carboxy-7-carbaguanine + NH4(+) [RHEA:27974]
